STK11
Organism: Homo sapiens

Predicted complexes listed under this subunit:
- STK11, STRADB [hu.MAP2]
- STK11, STRADA [hu.MAP2]
- STK11, STRADA, STRADB, CAB39 [hu.MAP3]
- STK11, STRADA, STRADB, CAB39L, CAB39 [hu.MAP3]
- MVD, STK11, NADK2, STRADA, STRADB, CAB39L, CAB39 [hu.MAP2]
- ATP6V1C1, STK11, WDR45B, STRADA, STRADB, CAB39L, CAB39 [hu.MAP2]
- RPS6KB1, STK11, STRADA, STRADB, CAB39L, CAB39 [Compleat, NetworkBlast]
- BPNT1, FDXR, MVD, STK11, NADK2, TP53I3, STRADA, STRADB, CAB39L, SDR39U1, CAB39 [hu.MAP2]